AGORA2 Collinsella aerofaciens ERR2230147, a genome-scale metabolic model of Collinsella aerofaciens ERR2230147: subsystems with one or two reactions

- acyl carrier protein + Acetyl-CoA ⇌ Acetyl-ACP + CoA in the cytosol. Acetyl Coenzyme A Acp Transacylase (EC 2.3.1.38), encoded by ERR2230147.contigs.RAST.CDS.1390 and ERR2230147.contigs.RAST.CDS.1385.
- acyl carrier protein + Malonyl-CoA ⇌ CoA + Malonyl-[acyl-carrier protein] in the cytosol. Malonyl Coenzyme A-Acp Transacylase (EC 2.3.1.85), encoded by ERR2230147.contigs.RAST.CDS.1387.
Subsystem: Fatty acid oxidation

- Holocarboxylase (biotin covalent bound to Lys residue of apoC) + ATP + Bicarbonate → ADP + Carboxybiotin-carboxyl-carrier protein + H+ + phosphate in the cytosol. biotin-carboxyl-carrier-protein:carbon-dioxide ligase (ADP-forming), encoded by ERR2230147.contigs.RAST.CDS.1384 and ERR2230147.contigs.RAST.CDS.1382 and unknown genes.
Subsystem: Biotin metabolism

- 2-Carboxy-2,5-dihydro-5-oxofuran-2-acetate + H+ → 5-Oxo-4,5-dihydrofuran-2-acetate + CO2 in the cytosol. 4-carboxymuconolactone decarboxylase (EC 4.1.1.44), encoded by ERR2230147.contigs.RAST.CDS.566.
Subsystem: Benzoate degradation

- L-Glutamyl-tRNA(Glu) + H+ + NADPH → L-Glutamate 1-semialdehyde + NADP+ + tRNA (Glu) in the cytosol. glutamyl-tRNA reductase (EC 1.2.1.70), no gene assigned.
- ATP + L-glutamate + tRNA (Glu) → AMP + L-Glutamyl-tRNA(Glu) + Diphosphate in the cytosol. Glutamyl-tRNA synthetase (EC 6.1.1.17), encoded by ERR2230147.contigs.RAST.CDS.1982.
Subsystem: tRNA Charging

- GTP + H2O → 7,8-dihydroneopterin 3-triphosphate(4-) + Formate + H+ in the cytosol. GTP Cyclohydrolase I (EC 3.5.4.16), encoded by ERR2230147.contigs.RAST.CDS.1250.
Subsystem: Tetrahydrobiopterin metabolism

- CO2 + H2O ⇌ H+ + Bicarbonate in the cytosol. Carboxylic Acid Dissociation (EC 4.2.1.1), no gene assigned.
Subsystem: Miscellaneous

- 29 H2O + Chicory inulin → 29 D-Fructose + D-glucose in the cytosol. Inulin degradation by beta-2->1-fructanase, no gene assigned.
- H2O + Raffinose → D-Fructose + Melibiose in the cytosol. raffinose hydrolyzing enzyme (EC 3.2.1.26), encoded by ERR2230147.contigs.RAST.CDS.1157 or ERR2230147.contigs.RAST.CDS.1155 or ERR2230147.contigs.RAST.CDS.1894.
Subsystem: Plant polysaccharide degradation

- H2O + Diphosphate → H+ + 2 phosphate in the cytosol. Inorganic Diphosphatase (EC 3.6.1.1), encoded by ERR2230147.contigs.RAST.CDS.712.
Subsystem: Oxidative phosphorylation

- ATP + H2O + Selenide → AMP + phosphate + Selenophosphate in the cytosol. Selenophosphate Synthase (EC 2.7.9.3), encoded by ERR2230147.contigs.RAST.CDS.1028.
Subsystem: Selenoamino acid metabolism

- dTDP-glucose(2-) → dTDP-4-dehydro-6-deoxy-alpha-D-glucose(2-) + H2O in the cytosol. DTDPglucose 4, 6-Dehydratase (EC 4.2.1.46), encoded by ERR2230147.contigs.RAST.CDS.1665 or ERR2230147.contigs.RAST.CDS.2002 or ERR2230147.contigs.RAST.CDS.1652.
Subsystem: Nucleotide sugar metabolism

- Hydrogen peroxide + Reduced thioredoxin → 2 H2O + Oxidized thioredoxin in the cytosol. hydrogen peroxide reductase (thioredoxin) (EC 1.11.1.7), encoded by ERR2230147.contigs.RAST.CDS.1838.
Subsystem: ROS detoxification

- H+ + NADPH + Oxidized thioredoxin ⇌ NADP+ + Reduced thioredoxin in the cytosol. Thioredoxin reductase (EC 1.8.1.9), encoded by ERR2230147.contigs.RAST.CDS.1786.
Subsystem: Sulfur metabolism

- ATP + D-glycerate → 3-Phospho-D-glycerate + ADP + H+ in the cytosol. ATP:(R)-Glycerate 3-Phosphotransferase Ec:2.7.1.31, encoded by ERR2230147.contigs.RAST.CDS.918.
Subsystem: Unassigned